AGORA2 Clostridioides difficile ERR1204032: Nucleotide interconversion
Organism: Clostridioides difficile ERR1204032
48 reactions and 30 genes.

1. 2,3-Cyclic UMP 3-nucleotidohydrolase, EC 3.1.4.16
   2,3-cyclic UMP(1-) + H2O -> 3-UMP(2-) + H+  (cytosol)
   Genes: ERR1204032.contigs.RAST.CDS.2591 or ERR1204032.contigs.RAST.CDS.2592 or ERR1204032.contigs.RAST.CDS.1107
   MetaNetX MNXR34

2. 2,3-Cyclic CMP 3-nucleotidohydrolase, EC 3.1.4.16
   2,3-Cyclic CMP + H2O -> 3-cmp + H+  (cytosol)
   Genes: ERR1204032.contigs.RAST.CDS.2592 or ERR1204032.contigs.RAST.CDS.2591 or ERR1204032.contigs.RAST.CDS.1107
   MetaNetX MNXR35

3. 2,3-Cyclic AMP 3-nucleotidohydrolase, EC 3.1.4.16
   2,3-Cyclic AMP + H2O -> 3-AMP(2-) + H+  (cytosol)
   Genes: ERR1204032.contigs.RAST.CDS.2591 or ERR1204032.contigs.RAST.CDS.2592 or ERR1204032.contigs.RAST.CDS.1107
   MetaNetX MNXR36

4. 2,3-Cyclic GMP 3-nucleotidohydrolase, EC 3.1.4.16
   2,3-Cyclic GMP + H2O -> 3-GMP + H+  (cytosol)
   Genes: ERR1204032.contigs.RAST.CDS.1107 or ERR1204032.contigs.RAST.CDS.2592 or ERR1204032.contigs.RAST.CDS.2591
   MetaNetX MNXR37

5. Adenylate Kinase, EC 2.7.4.3
   AMP + ATP <-> 2 ADP  (cytosol)
   Genes: ERR1204032.contigs.RAST.CDS.327
   Rhea 12976; KEGG R00127; MetaNetX MNXR95450

6. adenylate kinase (Inorganic triphosphate), EC 2.7.4.3
   AMP + triphosphate(5-) <-> ADP + Diphosphate  (cytosol)
   Genes: ERR1204032.contigs.RAST.CDS.327
   MetaNetX MNXR480

7. ADPribose Diphosphatase, EC 3.6.1.13
   ADPribose + H2O -> AMP + 2 H+ + alpha-D-Ribose 5-phosphate  (cytosol)
   Genes: ERR1204032.contigs.RAST.CDS.817 or ERR1204032.contigs.RAST.CDS.1546 or ERR1204032.contigs.RAST.CDS.1804
   MetaNetX MNXR95480

8. Adenylosuccinate Synthase, EC 6.3.4.4
   L-aspartate + GTP + IMP -> N6-(1,2-Dicarboxyethyl)-AMP + GDP + 2 H+ + phosphate  (cytosol)
   Genes: ERR1204032.contigs.RAST.CDS.1412
   Rhea 15756; KEGG R01135; MetaNetX MNXR95495

9. 3, 5-Bisphosphate Nucleotidase, EC 3.1.3.7, 3.1.3.97
   H2O + adenosine 3,5-bismonophosphate(4-) -> AMP + phosphate  (cytosol)
   Rhea 10043; KEGG R00188; MetaNetX MNXR96321

10. ATPcytidine 5-Phosphotransferase, EC 2.7.1.213, 2.7.1.48
   ATP + Cytidine -> ADP + CMP + H+  (cytosol)
   Genes: ERR1204032.contigs.RAST.CDS.2906
   Rhea 24677; KEGG R00513; MetaNetX MNXR97041

11. cytidine kinase (GTP), EC 2.7.1.213, 2.7.1.48
   Cytidine + GTP -> CMP + GDP + H+  (cytosol)
   Genes: ERR1204032.contigs.RAST.CDS.2906
   Rhea 28165; KEGG R00517; MetaNetX MNXR97042

12. ITPcytidine 5-phosphotransferase, EC 2.7.4.14
   Cytidine + ITP(3-) -> CMP + H+ + IDP(3-)  (cytosol)
   Genes: ERR1204032.contigs.RAST.CDS.1599
   MetaNetX MNXR73711

13. Cytidylate Kinase (CMP), EC 2.7.4.14, 2.7.4.25
   ATP + CMP <-> ADP + CDP  (cytosol)
   Genes: ERR1204032.contigs.RAST.CDS.1599
   Rhea 11603; KEGG R00512; MetaNetX MNXR97047

14. Nucleoside-Diphosphate Kinase (ATP:CDP), EC 2.7.4.6
   ATP + CDP <-> ADP + CTP  (cytosol)
   Rhea 25240; KEGG R00570; MetaNetX MNXR101936

15. ribonucleoside-triphosphate reductase (CTP), EC 1.17.4.2
   CTP + Reduced thioredoxin -> dCTP + H2O + Oxidized thioredoxin  (cytosol)
   Genes: ERR1204032.contigs.RAST.CDS.2921
   KEGG R02022; MetaNetX MNXR104076

16. Ribonucleoside-Diphosphate Reductase (CDP), EC 1.17.4.1
   CDP + Reduced thioredoxin -> dCDP + H2O + Oxidized thioredoxin  (cytosol)
   Genes: ERR1204032.contigs.RAST.CDS.3654 and ERR1204032.contigs.RAST.CDS.3653 and unknown gene
   KEGG R02024; MetaNetX MNXR104064

17. Cytidylate Kinase (dCMP), EC 2.7.4.13, 2.7.4.14, 2.7.4.25
   ATP + dCMP <-> ADP + dCDP  (cytosol)
   Genes: ERR1204032.contigs.RAST.CDS.1599
   Rhea 25097; KEGG R01665; MetaNetX MNXR97053

18. Deoxyguanylate Kinase (dGMP:ATP), EC 2.7.4.12, 2.7.4.13, 2.7.4.8
   ATP + dGMP <-> ADP + dGDP  (cytosol)
   Genes: ERR1204032.contigs.RAST.CDS.2266
   Rhea 12700; KEGG R02090; MetaNetX MNXR97320

19. Deoxyuridine Phosphorylase, EC 2.4.2.1, 2.4.2.2, 2.4.2.3, 2.4.2.4
   Deoxyuridine + phosphate <-> 2-Deoxy-D-ribose 1-phosphate + uracil  (cytosol)
   Genes: ERR1204032.contigs.RAST.CDS.1800 or ERR1204032.contigs.RAST.CDS.1799
   Rhea 22827; KEGG R02484; MetaNetX MNXR97818

20. IMP Dehydrogenase, EC 1.1.1.205
   H2O + IMP + NAD+ -> H+ + NADH + Xanthosine 5-phosphate  (cytosol)
   Genes: ERR1204032.contigs.RAST.CDS.1976 or ERR1204032.contigs.RAST.CDS.1290 or ERR1204032.contigs.RAST.CDS.3314
   Rhea 11711; KEGG R01130; MetaNetX MNXR100830

21. GMP Synthase, EC 6.3.5.2
   ATP + L-glutamine + H2O + Xanthosine 5-phosphate -> AMP + L-glutamate + GMP + 2 H+ + Diphosphate  (cytosol)
   Genes: ERR1204032.contigs.RAST.CDS.887
   Rhea 11683; KEGG R01231; MetaNetX MNXR100384

22. Guanylate Kinase (GMP:ATP), EC 2.7.4.8
   ATP + GMP <-> ADP + GDP  (cytosol)
   Genes: ERR1204032.contigs.RAST.CDS.2266
   Rhea 20783; KEGG R00332; MetaNetX MNXR100144

23. guanylate kinase (GMPdATP), EC 2.7.4.8
   dATP + GMP <-> dADP + GDP  (cytosol)
   Genes: ERR1204032.contigs.RAST.CDS.2266
   MetaNetX MNXR69139

24. ATP:AMP Phosphotransferase Ec:2.7.4.11
   ATP + dAMP(2-) <-> ADP + dADP  (cytosol)
   Genes: ERR1204032.contigs.RAST.CDS.327
   MetaNetX MNXR68634

25. 5-Nucleotidase (GMP), EC 3.1.3.5
   GMP + H2O -> Guanosine + phosphate  (cytosol)
   Genes: ERR1204032.contigs.RAST.CDS.3528
   Rhea 27717; KEGG R01227; MetaNetX MNXR100381

26. 5-Nucleotidase (XMP), EC 3.1.3.5
   H2O + Xanthosine 5-phosphate -> phosphate + xanthosine  (cytosol)
   Genes: ERR1204032.contigs.RAST.CDS.3528
   Rhea 28533; KEGG R02719; MetaNetX MNXR102029

27. Purine-Nucleoside Phosphorylase (Xanthosine), EC 2.4.2.-, 2.4.2.1
   phosphate + xanthosine <-> alpha-D-Ribose 1-phosphate + Xanthine  (cytosol)
   Genes: ERR1204032.contigs.RAST.CDS.1800
   Rhea 27641; KEGG R02297; MetaNetX MNXR103349

28. Purine-Nucleoside Phosphorylase (Adenosine), EC 2.4.2.1
   Adenosine + phosphate <-> Adenine + alpha-D-Ribose 1-phosphate  (cytosol)
   Genes: ERR1204032.contigs.RAST.CDS.1800
   Rhea 27645; KEGG R01561; MetaNetX MNXR103343

29. adenine deaminase, EC 3.5.4.2
   Adenine + H2O + H+ -> Hypoxanthine + Ammonium  (cytosol)
   Genes: ERR1204032.contigs.RAST.CDS.1603
   Rhea 23691; KEGG R01244; MetaNetX MNXR95443

30. hypoxanthine dehydrogenase, EC 1.17.1.4
   H2O + Hypoxanthine + NAD+ -> H+ + NADH + Xanthine  (cytosol)
   Genes: (ERR1204032.contigs.RAST.CDS.135 or ERR1204032.contigs.RAST.CDS.2305) or (ERR1204032.contigs.RAST.CDS.657 or ERR1204032.contigs.RAST.CDS.663) or (ERR1204032.contigs.RAST.CDS.656 or ERR1204032.contigs.RAST.CDS.135 or ERR1204032.contigs.RAST.CDS.2306)
   Rhea 24673; KEGG R01768; MetaNetX MNXR100747

31. Nucleoside-Diphosphate Kinase (ATP:GDP), EC 2.7.4.6
   ATP + GDP <-> ADP + GTP  (cytosol)
   Rhea 27689; KEGG R00330; MetaNetX MNXR96119

32. Nucleoside-Diphosphate Kinase (ATP:UDP), EC 2.7.4.6
   ATP + UDP <-> ADP + UTP  (cytosol)
   Rhea 25101; KEGG R00156; MetaNetX MNXR101935

33. CTP Synthase (NH3), EC 6.3.4.2
   ATP + Ammonium + UTP -> ADP + CTP + 2 H+ + phosphate  (cytosol)
   Rhea 16600; KEGG R00571; MetaNetX MNXR96944

34. UTPcytidine 5-phosphotransferase, EC 2.7.1.48
   Cytidine + UTP -> CMP + H+ + UDP  (cytosol)
   Genes: ERR1204032.contigs.RAST.CDS.2906
   MetaNetX MNXR73672

35. ribonucleoside-triphosphate reductase (UTP), EC 1.17.4.2
   Reduced thioredoxin + UTP -> dUTP + H2O + Oxidized thioredoxin  (cytosol)
   Genes: ERR1204032.contigs.RAST.CDS.2921
   KEGG R02023; MetaNetX MNXR104079

36. 5-Nucleotidase (dAMP), EC 3.1.3.5, 3.1.3.89
   dAMP(2-) + H2O -> 2-deoxyadenosine + phosphate  (cytosol)
   Genes: ERR1204032.contigs.RAST.CDS.3528
   Rhea 29374; KEGG R02088; MetaNetX MNXR102036

37. Deoxyadenosine Deaminase, EC 3.5.4.4
   2-deoxyadenosine + H2O + H+ -> Deoxyinosine + Ammonium  (cytosol)
   Genes: ERR1204032.contigs.RAST.CDS.1523
   Rhea 28193; KEGG R02556; MetaNetX MNXR97076

38. 5-Nucleotidase (AMP), EC 3.1.3.5
   AMP + H2O -> Adenosine + phosphate  (cytosol)
   Genes: ERR1204032.contigs.RAST.CDS.3528
   Rhea 29378; KEGG R00183; MetaNetX MNXR102037

39. 5-Nucleotidase (dGMP), EC 3.1.3.5, 3.1.3.89
   dGMP + H2O -> Deoxyguanosine + phosphate  (cytosol)
   Genes: ERR1204032.contigs.RAST.CDS.3528
   Rhea 29382; KEGG R01968; MetaNetX MNXR102038

40. Ribonucleoside-Diphosphate Reductase (ADP), EC 1.17.4.1
   ADP + Reduced thioredoxin -> dADP + H2O + Oxidized thioredoxin  (cytosol)
   Genes: unknown gene and ERR1204032.contigs.RAST.CDS.3653 and ERR1204032.contigs.RAST.CDS.3654
   KEGG R02017; MetaNetX MNXR104060

41. Ribonucleoside-Diphosphate Reductase (GDP), EC 1.17.4.1
   GDP + Reduced thioredoxin -> dGDP + H2O + Oxidized thioredoxin  (cytosol)
   Genes: ERR1204032.contigs.RAST.CDS.3653 and ERR1204032.contigs.RAST.CDS.3654 and unknown gene
   KEGG R02019; MetaNetX MNXR104062

42. Ribonucleoside-Diphosphate Reductase (UDP), EC 1.17.4.1
   Reduced thioredoxin + UDP -> dUDP + H2O + Oxidized thioredoxin  (cytosol)
   Genes: ERR1204032.contigs.RAST.CDS.3654 and ERR1204032.contigs.RAST.CDS.3653 and unknown gene
   KEGG R02018; MetaNetX MNXR104066

43. ribonucleoside-triphosphate reductase (ATP), EC 1.17.4.2
   ATP + Reduced thioredoxin -> dATP + H2O + Oxidized thioredoxin  (cytosol)
   Genes: ERR1204032.contigs.RAST.CDS.2921
   KEGG R02014; MetaNetX MNXR104070

44. ribonucleoside-triphosphate reductase (GTP), EC 1.17.4.2
   GTP + Reduced thioredoxin -> dGTP + H2O + Oxidized thioredoxin  (cytosol)
   Genes: ERR1204032.contigs.RAST.CDS.2921
   KEGG R02020; MetaNetX MNXR104073

45. Thymidylate Synthase, EC 2.1.1.45
   dUMP + 5,10-Methylenetetrahydrofolate -> 7,8-Dihydrofolate + dTMP  (cytosol)
   KEGG R02101; MetaNetX MNXR104889

46. DTMP Kinase, EC 2.7.4.12, 2.7.4.13, 2.7.4.9
   ATP + dTMP -> ADP + dTDP  (cytosol)
   Genes: ERR1204032.contigs.RAST.CDS.1203
   Rhea 13520; KEGG R02094; MetaNetX MNXR97804

47. Nucleoside-Diphosphate Kinase (ATP:dTDP), EC 2.7.4.6
   ATP + dTDP <-> ADP + dTTP  (cytosol)
   Rhea 27685; KEGG R02093; MetaNetX MNXR101937

48. UMP Kinase, EC 2.7.4.14, 2.7.4.22, 2.7.4.4
   ATP + UMP <-> ADP + UDP  (cytosol)
   KEGG R00158; MetaNetX MNXR105118